Carbohydrate-active enzymes of one genome, by CAZy family (locus or protein name [GenBank protein]).
Glycoside Hydrolases (GH) in 47 proteins; GlycosylTransferases (GT) in 71 proteins; Carbohydrate Esterases (CE) in 4 proteins; Carbohydrate-Binding Modules (CBM) in 12 proteins

GH2
  AB3469_26125 [XJV80858.1]
GH3
  AB3469_05575 (NagZ) [XJV79995.1]
  AB3469_26200 [XJV80873.1]
  AB3469_38385 [XJV84034.1]
GH8
  AB3469_06905 (BcsZ) [XJV80238.1]
GH13
  AB3469_36505 (TreS) [XJV84813.1]
  AB3469_36530 (TreY) [XJV83694.1]
GH15
  AB3469_12480 [XJV77957.1]
GH23
  AB3469_16060 [XJV78647.1]
  AB3469_19870 [XJV82497.1]
  AB3469_09675 [XJV77443.1]
  AB3469_20140 [XJV83488.1]
  AB3469_04520 [XJV79804.1]
  AB3469_38265 [XJV84011.1]
GH23+CBM50
  AB3469_06395 [XJV80148.1]
GH28
  AB3469_17985 [XJV82148.1]
  AB3469_33610 [XJV84371.1]
GH31
  AB3469_26370 [XJV80907.1]
GH32
  AB3469_25870 [XJV80809.1]
GH37
  AB3469_21715 (TreA) [XJV82844.1]
GH42
  AB3469_17820 [XJV82116.1]
GH68
  AB3469_25865 [XJV80808.1]
GH73
  AB3469_15975 (FlgJ) [XJV78630.1]
GH77
  AB3469_36525 (MalQ) [XJV83693.1]
GH87
  AB3469_26155 [XJV80864.1]
  AB3469_12765 [XJV78011.1]
GH102
  AB3469_02315 [XJV79383.1]
GH103
  AB3469_05150 (MltB) [XJV79916.1]
GH104
  AB3469_28050 [XJV81222.1]
GH136
  AB3469_37185 [XJV83812.1]
GH171
  AB3469_38655 [XJV84081.1]
GH176
  AB3469_21305 [XJV82767.1]
GHnc
  AB3469_06770 [XJV80212.1]
  AB3469_39610 [XJV84883.1]
  AB3469_00275 [XJV79002.1]
GHnc+GH13
  AB3469_36500 [XJV83689.1]
GT1
  AB3469_20395 [XJV82595.1]
GT2
  AB3469_04220 [XJV80582.1]
  AB3469_26160 [XJV80865.1]
  AB3469_09385 [XJV77387.1]
  AB3469_29010 [XJV81399.1]
  AB3469_18175 [XJV82185.1]
  AB3469_26685 (PgaC) [XJV80964.1]
  AB3469_12395 [XJV77943.1]
  AB3469_14735 [XJV78390.1]
  AB3469_12400 [XJV77944.1]
  AB3469_04190 [XJV79741.1]
  AB3469_20405 [XJV82597.1]
  AB3469_03515 [XJV79613.1]
  AB3469_34300 [XJV84499.1]
  AB3469_06930 (BcsA) [XJV80243.1]
  AB3469_04260 [XJV79754.1]
  AB3469_04140 [XJV79732.1]
GT2+GH26
  AB3469_21780 [XJV82857.1]
GT2+GT2
  AB3469_04155 [XJV80581.1]
GT2+GT4+GT4
  AB3469_03545 [XJV79619.1]
GT4
  AB3469_36885 [XJV83756.1]
  AB3469_21945 [XJV82883.1]
  AB3469_12195 [XJV77905.1]
  AB3469_09520 [XJV77413.1]
  AB3469_26085 (fragment) [XJV83534.1]
  AB3469_00765 [XJV79095.1]
  AB3469_28995 [XJV81396.1]
  AB3469_05695 [XJV80015.1]
  AB3469_36870 [XJV83753.1]
  AB3469_28990 [XJV81395.1]
  AB3469_31355 [XJV81834.1]
  AB3469_04255 [XJV79753.1]
  AB3469_26140 [XJV80861.1]
GT4+GT4
  AB3469_04170 [XJV79737.1]
  AB3469_27575 [XJV81135.1]
GT9
  AB3469_35970 (WaaC) [XJV84810.1]
  AB3469_04275 (WaaC) [XJV80583.1]
  AB3469_12410 [XJV77946.1]
  AB3469_14105 (WaaF) [XJV78270.1]
  AB3469_04720 (WaaC) [XJV79841.1]
  AB3469_12415 [XJV77947.1]
GT19
  AB3469_10640 (LpxB) [XJV77624.1]
GT20
  AB3469_12800 (OtsA) [XJV78018.1]
  AB3469_05685 (OtsA) [XJV80013.1]
  AB3469_24765 (OtsA) [XJV83416.1]
GT21
  AB3469_05745 (HpnI) [XJV80024.1]
  AB3469_19995 (HpnI) [XJV82520.1]
GT28
  AB3469_02445 (MurG) [XJV79404.1]
GT30
  AB3469_04285 (WaaA) [XJV79758.1]
GT51
  AB3469_25470 [XJV80732.1]
  AB3469_02710 (MtgA) [XJV79456.1]
  AB3469_19545 [XJV82438.1]
  AB3469_20210 (PbpC) [XJV82558.1]
  AB3469_01590 [XJV79245.1]
  AB3469_10290 [XJV77563.1]
  AB3469_18675 [XJV82281.1]
  AB3469_23700 (PbpC) [XJV83215.1]
GT83
  AB3469_09370 [XJV77384.1]
GT84+GH189+GH94
  AB3469_34480 [XJV84532.1]
  AB3469_35475 [XJV84709.1]
GT104
  AB3469_05590 (EarP) [XJV79998.1]
GT107+GT107
  AB3469_03505 [XJV79611.1]
GT119
  AB3469_16490 (RodA) [XJV78732.1]
  AB3469_02440 (FtsW) [XJV79403.1]
GT121
  AB3469_12405 [XJV77945.1]
GTnc
  AB3469_29005 [XJV81398.1]
  AB3469_36860 [XJV83751.1]
  AB3469_03550 [XJV79620.1]
  AB3469_04195 [XJV79742.1]
  AB3469_03625 [XJV79634.1]
CE4
  AB3469_10375 (PuuE) [XJV77578.1]
CE4+GH153
  AB3469_26680 (PgaB) [XJV80963.1]
CE9
  AB3469_15075 (NagA) [XJV78454.1]
CE11
  AB3469_02480 (LpxC) [XJV79411.1]
CBM32
  AB3469_20445 [XJV82605.1]
CBM48+GH13
  AB3469_36515 (GlgX) [XJV83691.1]
  AB3469_36510 (GlgB) [XJV83690.1]
  AB3469_36520 (TreZ) [XJV83692.1]
CBM50
  AB3469_23420 [XJV83159.1]
  AB3469_23840 [XJV83243.1]
  AB3469_09185 [XJV77348.1]
  AB3469_06545 [XJV80174.1]
  AB3469_28155 [XJV81242.1]
  AB3469_09495 (LysM) [XJV77408.1]
CBM50+GH24
  AB3469_21040 [XJV82717.1]

Name of this entry: Burkholderia anthina LMG 22950.